Mureine biosynthesis in Uruburuella suis 125802

Genome GCF_022870845.1 (Betaproteobacteria); 11 of 11 orthologous groups present.

- MurA, UDP-N-acetylglucosamine enolpyruvyl transferase (COG0766; EC 2.5.1.7): LVJ78_RS00030 (WP_132952624.1, 416 aa)
  phosphoenolpyruvate + UDP-N-acetyl-alpha-D-glucosamine = UDP-N-acetyl-3-O-(1-carboxyvinyl)-alpha-D-glucosamine + phosphate
- MurB, UDP-N-acetylmuramate dehydrogenase (COG0812; 1.3.1.98): LVJ78_RS03945 (WP_132953642.1, 345 aa)
  UDP-N-acetyl-alpha-D-muramate + NADP(+) = UDP-N-acetyl-3-O-(1-carboxyvinyl)-alpha-D-glucosamine + NADPH + H(+)
- MurC, UDP-N-acetylmuramate-alanine ligase (COG0773; EC 6.3.2.8): LVJ78_RS11110 (WP_132954595.1, 460 aa), LVJ78_RS11690 (WP_165870903.1, 465 aa)
  UDP-N-acetyl-alpha-D-muramate + L-alanine + ATP = UDP-N-acetyl-alpha-D-muramoyl-L-alanine + ADP + phosphate + H(+)
- MurD, UDP-N-acetylmuramoylalanine-D-glutamate ligase (COG0771; EC 6.3.2.9): LVJ78_RS11705 (WP_132953508.1, 456 aa)
  UDP-N-acetyl-alpha-D-muramoyl-L-alanine + D-glutamate + ATP = UDP-N-acetyl-alpha-D-muramoyl-L-alanyl-D-glutamate + ADP + phosphate + H(+)
- MurE, UDP-N-acetylmuramyl tripeptide synthase (COG0769; EC 6.3.2.13): LVJ78_RS11725 (WP_132953512.1, 500 aa)
  UDP-N-acetyl-alpha-D-muramoyl-L-alanyl-D-glutamate + meso-2,6-diaminopimelate + ATP = UDP-N-acetyl-alpha-D-muramoyl-L-alanyl-gamma-D-glutamyl-meso-2,6-diaminopimelate + ADP + phosphate + H(+)
- MurF, UDP-N-acetylmuramyl pentapeptide synthase (COG0770; EC 6.3.2.10): LVJ78_RS11720 (WP_132953511.1, 454 aa)
  UDP-N-acetyl-alpha-D-muramoyl-L-alanyl-gamma-D-glutamyl-L-lysine + D-alanyl-D-alanine + ATP = UDP-N-acetyl-alpha-D-muramoyl-L-alanyl-gamma-D-glutamyl-L-lysyl-D-alanyl-D-alanine + ADP + phosphate + H(+)
- Rfe, UDP-N-acetylmuramyl pentapeptide phosphotransferase/UDP-N-acetylglucosamine-1-phosphate transferase (COG0472; EC 2.7.8.13): LVJ78_RS11715 (WP_132953510.1, 361 aa)
  UDP-N-acetyl-alpha-D-muramoyl-L-alanyl-gamma-D-glutamyl-L-lysyl-D-alanyl-D-alanine + di-trans,octa-cis-undecaprenyl phosphate = Mur2Ac(oyl-L-Ala-gamma-D-Glu-L-Lys-D-Ala-D-Ala)-di-trans,octa-cis-undecaprenyl diphosphate + UMP
- MurG, UDP-N-acetylglucosamine:LPS N-acetylglucosamine transferase (COG0707; EC 2.4.1.227): LVJ78_RS11695 (WP_132953506.1, 355 aa)
  Mur2Ac(oyl-L-Ala-gamma-D-Glu-L-Lys-D-Ala-D-Ala)-di-trans,octa-cis-undecaprenyl diphosphate + UDP-N-acetyl-alpha-D-glucosamine = beta-D-GlcNAc-(1->4)-Mur2Ac(oyl-L-Ala-gamma-D-Glu-L-Lys-D-Ala-D-Ala)-di-trans,octa-cis-undecaprenyl diphosphate + UDP + H(+)
- MurI, Glutamate racemase (COG0796; EC 5.1.1.3): LVJ78_RS04375 (WP_132953791.1, 269 aa)
  L-glutamate = D-glutamate
- DdlA, D-alanine-D-alanine ligase (COG1181; EC 6.3.2.4): LVJ78_RS11685 (WP_132953505.1, 303 aa)
  2 D-alanine + ATP = D-alanyl-D-alanine + ADP + phosphate + H(+)
- Alr, Alanine racemase (COG0787; EC 5.1.1.1): LVJ78_RS07915 (WP_132954925.1, 352 aa), LVJ78_RS12380 (WP_132952592.1, 410 aa)
  L-alanine = D-alanine
